Organism: Corticibacter populi. Proteins placed by automatic annotation (unreviewed entries).

Sub-pathway: (S)-malate from isocitrate
Step 2 of 2: malate synthase (EC 2.3.3.9). Genes: glcB (D8I35_12910, A0A3M6QNY9)
  glyoxylate + acetyl-CoA + H2O = (S)-malate + CoA + H(+) [RHEA:18181]

Pathway: glyoxylate cycle (carbohydrate metabolism) in Corticibacter populi.
